One subsystem of EMBL GEMs Nocardioides luteus BAFB, a genome-scale metabolic model of Nocardioides luteus BAFB: 14 reactions and 8 genes.
The model file names no subsystems; reactions are grouped by the subsystem or pathway that their identifiers have in BiGG, VMH, KEGG or MetaCyc, so a group may be only a fragment of its pathway.

- Starch => Dextrin in the extracellular space. Alpha amylase (EC 3.2.1.1), encoded by WP_045550475.1.
- H2O + Nicotinamide adenine dinucleotide + Propanal => 2 H+ + Nicotinamide adenine dinucleotide - reduced + Propionate (n-C3:0) in the cytosol. Aldehyde dehydrogenase  propanal  NAD, encoded by WP_045547907.1.
- H2O + Nicotinamide adenine dinucleotide + Aminoacetaldehyde => Glycine + H+ + Nicotinamide adenine dinucleotide - reduced in the cytosol. Aldehyde dehydrogenase  aminoacetaldehyde  NAD, encoded by WP_045547907.1.
- H2O + Nicotinamide adenine dinucleotide + Hexanal => 2 H+ + Hexanoate (n-C6:0) + Nicotinamide adenine dinucleotide - reduced in the cytosol. Aldehyde dehydrogenase  hexanal  NAD (EC 1.2.1.3, 1.2.1.36, 1.2.1.48), encoded by WP_045547907.1.
- L-Arabinose + H+ + Nicotinamide adenine dinucleotide phosphate - reduced <=> Nicotinamide adenine dinucleotide phosphate + L Arabinitol in the cytosol. Arabinose reductase (EC 1.1.1.2, 1.1.1.21), encoded by WP_045551015.1.
- H2O + Formamide => Formate + Ammonium in the cytosol. FORAMD (EC 3.5.1.49), encoded by WP_045548917.1.
- D-Glucarate => H2O + 5 Dehydro 4 deoxy D glucarate in the cytosol. Glucarate dehydratase (EC 4.2.1.40), encoded by WP_045550689.1.
- 5 Dehydro 4 deoxy D glucarate => Pyruvate + 2 Hydroxy 3 oxopropanoate in the cytosol. 5 dehydro 4 deoxyglucarate aldolase (EC 4.1.2.20), no gene assigned.
- (R)-Glycerate + Nicotinamide adenine dinucleotide <=> H+ + Nicotinamide adenine dinucleotide - reduced + 2 Hydroxy 3 oxopropanoate in the cytosol. 2 hydroxy 3 oxopropionate reductase  NAD (EC 1.1.1, 1.1.1.60), no gene assigned.
- ATP + D Gluconate => 6-Phospho-D-gluconate + ADP + H+ in the cytosol. Gluconokinase (EC 2.7.1.12), no gene assigned.
- 3 H2O + Alpha L Arabinan => 3 L-Arabinose in the extracellular space. Alpha N arabinofuranosidase, encoded by WP_045546792.1.
- 2 H2O + Dextrin => 2 D-Glucose in the cytosol. Maltodextrin glucosidase  dextrin, encoded by WP_071326858.1.
- Beta D glucose 6 phosphate <=> Beta D Glucose 1 phosphate in the cytosol. B phosphoglucomutase (EC 5.4.2.6), no gene assigned.
- H2O + Salicin 6-phosphate => D-Glucose 6-phosphate + 2 Hydroxymethyl phenol in the cytosol. Salicin 6 phosphate glucohydrolase (EC 3.2.1.86), encoded by WP_045549846.1.

Subsystem: Carbohydrates and related molecules